EMBL GEMs Rosenbergiella nectarea 8N4: Aromatic Acid Breakdown
Organism: Rosenbergiella nectarea 8N4
3 reactions and 8 genes.
The model file names no subsystems; reactions are grouped by the subsystem or pathway that their identifiers have in BiGG, VMH, KEGG or MetaCyc, so a group may be only a fragment of its pathway.

reaction | equation | compartment | EC | gene rule | PMID
HPA permease | H+ [periplasm] + 3 Hydroxyphenylacetic acid [periplasm] => H+ [cytosol] + 3 Hydroxyphenylacetic acid [cytosol] | several | - | WP_092676983.1 | -
HPA monooxygenase | H+ + NADH + O2 + 3 Hydroxyphenylacetic acid => H2O + NAD+ + 3-4-Dihydroxyphenylacetate | cytosol | 1.14.14.9 | WP_092677870.1 and WP_092677871.1 | -
Phenylacetic acid transport via outer membrane porin | Phenylacetic acid [extracellular space] <=> Phenylacetic acid [periplasm] | several | - | WP_092672398.1 or WP_092673165.1 or WP_092674121.1 or WP_092674683.1 or WP_092677429.1 | -

Genes: WP_092676983.1, WP_092677870.1, WP_092677871.1, WP_092672398.1, WP_092673165.1, WP_092674121.1, WP_092674683.1, WP_092677429.1